MapMan bin: Cell division > DNA replication > elongation > DNA polymerase epsilon complex > non-catalytic component Dpb2
Species: Physcomitrium patens
Database: MapMan bin assignment (MapMan store resource 542)
Identifier: 13.1.3.3.2
Parent bin: Cell division > DNA replication > elongation > DNA polymerase epsilon complex

Genes assigned to this bin (1):
- pp3c16_3220v3.1
